One subsystem of Lelliottia_amnigena_S22_bc22__testmultiplegenomes_RAST_fbamodel_SEED_model (TheMEMOLab/SalmonMicrobialGenomeAtlas_SMGA), a genome-scale metabolic model of Lelliottia amnigena: 4 reactions and 8 genes.
The model file names no subsystems; reactions are grouped by the subsystem or pathway that their identifiers have in BiGG, VMH, KEGG or MetaCyc, so a group may be only a fragment of its pathway.

reaction | equation | compartment | EC | gene rule | PMID
thiosulfate:cyanide sulfurtranserase | HCN + H2S2O3 <=> H+ + Sulfite + Thiocyanate | cytosol_0 | 2.8.1.1 | (Lelliottia_amnigena_S22_bc22__testmultiplegenomes.RAST.CDS.533 or Lelliottia_amnigena_S22_bc22__testmultiplegenomes.RAST.CDS.532) or Lelliottia_amnigena_S22_bc22__testmultiplegenomes.RAST.CDS.2727 | -
hydrogen-sulfide:NADP+ oxidoreductase | 3 NADPH + 3 H+ + Sulfite => 3 H2O + 3 NADP + H2S | cytosol_0 | 1.8.1.2, 1.8.2.2 | Lelliottia_amnigena_S22_bc22__testmultiplegenomes.RAST.CDS.3414 and Lelliottia_amnigena_S22_bc22__testmultiplegenomes.RAST.CDS.3413 | -
adenosine 3 5 bisphosphate sulfite oxidized thioredoxin oxidoreductase 3 phosphoadenosine 5 phosphosulfate forming | 3-phosphoadenylylsulfate + trdrd => Adenosine 3-5-bisphosphate + H+ + Sulfite + trdox | cytosol_0 | 1.8.4.8 | Lelliottia_amnigena_S22_bc22__testmultiplegenomes.RAST.CDS.3415 or Lelliottia_amnigena_S22_bc22__testmultiplegenomes.RAST.CDS.2536 | -
FMNH2-dependent monooxygenase (methanesulfonate) | O2 + FMNH2 + methanesulfonate => H2O + FMN + Formaldehyde + H+ + Sulfite | cytosol_0 | 1.14.14.34 | Lelliottia_amnigena_S22_bc22__testmultiplegenomes.RAST.CDS.802 | -

Genes: Lelliottia_amnigena_S22_bc22__testmultiplegenomes.RAST.CDS.3414, Lelliottia_amnigena_S22_bc22__testmultiplegenomes.RAST.CDS.3413, Lelliottia_amnigena_S22_bc22__testmultiplegenomes.RAST.CDS.533, Lelliottia_amnigena_S22_bc22__testmultiplegenomes.RAST.CDS.532, Lelliottia_amnigena_S22_bc22__testmultiplegenomes.RAST.CDS.2727, Lelliottia_amnigena_S22_bc22__testmultiplegenomes.RAST.CDS.3415, Lelliottia_amnigena_S22_bc22__testmultiplegenomes.RAST.CDS.2536, Lelliottia_amnigena_S22_bc22__testmultiplegenomes.RAST.CDS.802

Subsystem: Sulfur metabolism